Organism: Chitinophaga silvatica. Proteins placed by automatic annotation (unreviewed entries).

Member: UDP-3-O-(3-hydroxymyristoyl)glucosamine N-acyltransferase (EC 2.3.1.191). Genes: lpxD (DVR12_25740, A0A3E1Y3D0)
  a UDP-3-O-[(3R)-3-hydroxyacyl]-alpha-D-glucosamine + a (3R)-hydroxyacyl-[ACP] = a UDP-2-N,3-O-bis[(3R)-3-hydroxyacyl]-alpha-D-glucosamine + holo-[ACP] + H(+) [RHEA:53836]

Pathway: LPS lipid A biosynthesis (bacterial outer membrane biogenesis) in Chitinophaga silvatica.
